Biotin biosynthesis in Alkalicella caledoniensis

Class: Cofactor biosynthesis. Proteins placed by automatic annotation (unreviewed entries).

Member: 8-amino-7-oxononanoate synthase (EC 2.3.1.47). Genes: HYG86_00980 (A0A7G9W434)
  6-carboxyhexanoyl-[ACP] + L-alanine + H(+) = (8S)-8-amino-7-oxononanoate + holo-[ACP] + CO2 [RHEA:42288]
